Propanoyl-CoA degradation in Sphaerotilus montanus

Class: Metabolic intermediate metabolism. Proteins placed by automatic annotation (unreviewed entries).

Sub-pathway: succinyl-CoA from propanoyl-CoA
Step 1 of 3: propionyl-CoA carboxylase (EC 6.4.1.3). Genes: BDD16_002860 (A0A7Y9R060)
  propanoyl-CoA + hydrogencarbonate + ATP = (S)-methylmalonyl-CoA + ADP + phosphate + H(+) [RHEA:23720]
  butanoyl-CoA + hydrogencarbonate + ATP = (2S)-ethylmalonyl-CoA + ADP + phosphate + H(+) [RHEA:59520]
